XMP biosynthesis via de novo pathway in Agromyces agglutinans

Class: Purine metabolism. Proteins placed by automatic annotation (unreviewed entries).

Sub-pathway: XMP from IMP
Step 1 of 1: IMP dehydrogenase (EC 1.1.1.205). Genes: guaB (GE115_15530, A0A6I2FFC8)
  IMP + NAD(+) + H2O = XMP + NADH + H(+) [RHEA:11708]
